Alanine and Aspartate Metabolism in Janibacter hoylei PVAS 1
Subsystem of EMBL GEMs Janibacter hoylei PVAS 1, a genome-scale metabolic model of Janibacter hoylei PVAS 1. It holds 3 reactions and 3 genes.
The model file names no subsystems; reactions are grouped by the subsystem or pathway that their identifiers have in BiGG, VMH, KEGG or MetaCyc, so a group may be only a fragment of its pathway.

- 2-Oxoglutarate + L-Alanine <=> L-Glutamate + Pyruvate in the cytosol. L-alanine transaminase (EC 2.6.1.2), encoded by WP_007927710.1.
- 2-Oxoglutarate + L-Aspartate <=> L-Glutamate + Oxaloacetate in the cytosol. Aspartate transaminase (EC 2.6.1.1), encoded by WP_007926854.1 or WP_007927710.1.
- D-Alanine + Flavin adenine dinucleotide oxidized + H2O => Flavin adenine dinucleotide reduced + Ammonium + Pyruvate in the cytosol. D-Amino acid dehydrogenase (EC 1.4.99.1), encoded by WP_007927312.1.